Organism: Nonomuraea ATCC 55076, genome GCF_002057455.1 (Actinomycetota); 20 of 21 orthologous groups of one pathway present.

- RpsA, Ribosomal protein S1 (COG0539): BKM31_RS27915 (WP_080040980.1, 493 aa), BKM31_RS41180 (WP_080047289.1, 253 aa)
- RpsB, Ribosomal protein S2 (COG0052): BKM31_RS35735 (WP_080042325.1, 309 aa)
- RpsC, Ribosomal protein S3 (COG0092): BKM31_RS40925 (WP_080043234.1, 281 aa)
- RpsD, Ribosomal protein S4 or related protein (COG0522): BKM31_RS26165 (WP_080046963.1, 204 aa), BKM31_RS40810 (WP_080043218.1, 208 aa)
- RpsE, Ribosomal protein S5 (COG0098): BKM31_RS40870 (WP_043623468.1, 209 aa)
- RpsF, Ribosomal protein S6 (COG0360): BKM31_RS46520 (WP_080044189.1, 96 aa)
- RpsG, Ribosomal protein S7 (COG0049): BKM31_RS40975 (WP_043623423.1, 156 aa)
- RpsH, Ribosomal protein S8 (COG0096): BKM31_RS40885 (WP_080043229.1, 132 aa)
- RpsI, Ribosomal protein S9 (COG0103): BKM31_RS40770 (WP_080043211.1, 174 aa)
- RpsJ, Ribosomal protein S10 (COG0051): BKM31_RS40960 (WP_012887830.1, 102 aa)
- RpsK, Ribosomal protein S11 (COG0100): BKM31_RS40815 (WP_020542285.1, 134 aa)
- RpsL, Ribosomal protein S12 (COG0048): BKM31_RS40980 (WP_020542315.1, 124 aa)
- RpsM, Ribosomal protein S13 (COG0099): BKM31_RS04020 (WP_043641121.1, 101 aa), BKM31_RS40820 (WP_080043219.1, 126 aa)
- RpsN, Ribosomal protein S14 (COG0199): BKM31_RS22370 (WP_080039990.1, 99 aa), BKM31_RS40890 (WP_020542298.1, 61 aa)
- RpsO, Ribosomal protein S15P/S13E (COG0184): BKM31_RS34370 (WP_020545762.1, 89 aa)
- RpsP, Ribosomal protein S16 (COG0228): BKM31_RS35830 (WP_080042341.1, 146 aa)
- RpsQ, Ribosomal protein S17 (COG0186): BKM31_RS40910 (WP_080043232.1, 98 aa)
- RpsR, Ribosomal protein S18 (COG0238): BKM31_RS22390 (WP_080039994.1, 77 aa), BKM31_RS46530 (WP_020543048.1, 78 aa)
- RpsS, Ribosomal protein S19 (COG0185): BKM31_RS40935 (WP_080043236.1, 92 aa)
- RpsT, Ribosomal protein S20 (COG0268): BKM31_RS33620 (WP_080041962.1, 90 aa)
Not found in this genome: RpsU (COG0828)

Pathway or system: Ribosome 30S subunit.
